Organism: Operophtera brumata. Proteins placed by automatic annotation (unreviewed entries).

Member: adrenodoxin-NADP(+) reductase (EC 1.18.1.6). Genes: OBRU01_01674 (A0A0L7LR66)
  2 reduced [adrenodoxin] + NADP(+) + H(+) = 2 oxidized [adrenodoxin] + NADPH [RHEA:42312]

Pathway: cholesterol metabolism (steroid metabolism) in Operophtera brumata.
